# Cell cycle > organelle machineries > DNA replication > single-stranded DNA (ssDNA) maintenance

Organism: Arabidopsis thaliana
Source: MapMan bin assignment (Mercator4 X4, Ensembl Plants 39)

Cell cycle > organelle machineries > DNA replication > single-stranded DNA (ssDNA) maintenance > SSB-type ssDNA-binding protein (2):
AT3G18580, MTSSB

Cell cycle > organelle machineries > DNA replication > single-stranded DNA (ssDNA) maintenance > OSB-type ssDNA-binding protein (4):
- OSB3 (organellar single-stranded DNA binding protein 3)
- OSB4 (organellar single-stranded DNA binding protein 4)
- PTAC9 (plastid transcriptionally active 9)
- OSB1 (Primosome PriB/single-strand DNA-binding protein)

Identifier: 13.5.1.5
Parent bin: Cell cycle > organelle machineries > DNA replication
Child terms with annotated genes: Cell cycle > organelle machineries > DNA replication > single-stranded DNA (ssDNA) maintenance > SSB-type ssDNA-binding protein (2); Cell cycle > organelle machineries > DNA replication > single-stranded DNA (ssDNA) maintenance > OSB-type ssDNA-binding protein (4)
